A KEGG organism pathway
Organism: Ligilactobacillus animalis (Prokaryotes > Bacteria > Bacilli > Ligilactobacillus)
Derived from the reference map by orthology, which does not show that the pathway is active here.
Only part of this genome's gene assignments is listed here.

Reaction sequence 1 (genes listed for only part of it)
(1) Ascorbate => L-Ascorbate 6-phosphate. Protein N(pi)-phospho-L-histidine + Ascorbate <=> Protein histidine + L-Ascorbate 6-phosphate (R07671, EC 2.7.1.194). Catalysed by ascorbate PTS system EIIC component: FAX13_09810.
(2) L-Ascorbate 6-phosphate => 3-Dehydro-L-gulonate 6-phosphate. L-Ascorbate 6-phosphate + H2O <=> 3-Dehydro-L-gulonate 6-phosphate (R07677, EC 3.1.1.-). Catalysed by L-ascorbate 6-phosphate lactonase: ulaG (FAX13_09820).
(3) 3-Dehydro-L-gulonate 6-phosphate => L-Xylulose 5-phosphate. Reaction R07125.
(4) L-Xylulose 5-phosphate => L-Ribulose 5-phosphate. L-Ribulose 5-phosphate <=> L-Xylulose 5-phosphate (R03244, EC 5.1.3.22). Catalysed by L-ribulose-5-phosphate 3-epimerase: FAX13_09795.
(5) L-Ribulose 5-phosphate => D-Xylulose 5-phosphate. Reaction R05850.

Name of this pathway: Ascorbate and aldarate metabolism - Ligilactobacillus animalis
KEGG pathway lani00053
Class: Metabolism > Carbohydrate metabolism

Modules complete in this genome
* Ascorbate degradation, ascorbate => D-xylulose-5P (M00550)
